MapMan bin: RNA processing > pre-mRNA splicing > U2-type-intron-specific major spliceosome > U2 small nuclear ribonucleoprotein particle (snRNP) > U2AF pre-RNA splicing auxiliary factor heterodimer
Species: Panicum hallii
Database: MapMan bin assignment (PLAZA 5.0)
Identifier: 16.2.1.2.11
Parent bin: RNA processing > pre-mRNA splicing > U2-type-intron-specific major spliceosome > U2 small nuclear ribonucleoprotein particle (snRNP)
Child terms with annotated genes: RNA processing > pre-mRNA splicing > U2-type-intron-specific major spliceosome > U2 small nuclear ribonucleoprotein particle (snRNP) > U2AF pre-RNA splicing auxiliary factor heterodimer > small subunit U2AF1/U2AF35 (4); RNA processing > pre-mRNA splicing > U2-type-intron-specific major spliceosome > U2 small nuclear ribonucleoprotein particle (snRNP) > U2AF pre-RNA splicing auxiliary factor heterodimer > large subunit U2AF2/U2AF65 (2)

RNA processing > pre-mRNA splicing > U2-type-intron-specific major spliceosome > U2 small nuclear ribonucleoprotein particle (snRNP) > U2AF pre-RNA splicing auxiliary factor heterodimer > small subunit U2AF1/U2AF35 (4):
Pahal.2G314700 Pahal.3G180400 Pahal.5G213900 Pahal.6G009000

RNA processing > pre-mRNA splicing > U2-type-intron-specific major spliceosome > U2 small nuclear ribonucleoprotein particle (snRNP) > U2AF pre-RNA splicing auxiliary factor heterodimer > large subunit U2AF2/U2AF65 (2):
Pahal.8G240900 Pahal.8G260800
